Pathway: Riboflavin metabolism - Chromobacterium violaceum
KEGG pathway cvi00740
Organism: Chromobacterium violaceum (Prokaryotes > Bacteria > Betaproteobacteria > Chromobacterium)
Projected from a reference pathway through KEGG orthologs, so not all of it need apply to this organism.
Class: Metabolism > Metabolism of cofactors and vitamins

Riboflavin biosynthesis, plants and bacteria, GTP => riboflavin/FMN/FAD (module M00125, partly present)
(1) GTP => 2,5-Diamino-6-(5-phospho-D-ribosylamino)pyrimidin-4(3H)-one. GTP + 4 H2O <=> Formate + 2,5-Diamino-6-(5-phospho-D-ribosylamino)pyrimidin-4(3H)-one + 2 Orthophosphate (R00425, EC 3.5.4.25). Catalysed by GTP cyclohydrolase II: ribA (CV_2005); 3,4-dihydroxy 2-butanone 4-phosphate synthase / GTP cyclohydrolase II: ribAB (CV_2389).
(2) 2,5-Diamino-6-(5-phospho-D-ribosylamino)pyrimidin-4(3H)-one => 5-Amino-6-(5'-phosphoribosylamino)uracil. 2,5-Diamino-6-(5-phospho-D-ribosylamino)pyrimidin-4(3H)-one + H2O <=> 5-Amino-6-(5'-phosphoribosylamino)uracil + Ammonia (R03459, EC 3.5.4.26). Catalysed by diaminohydroxyphosphoribosylaminopyrimidine deaminase / 5-amino-6-(5-phosphoribosylamino)uracil reductase: ribD (CV_1290).
(3) 5-Amino-6-(5'-phosphoribosylamino)uracil => 5-Amino-6-(5'-phospho-D-ribitylamino)uracil. 5-Amino-6-(5'-phospho-D-ribitylamino)uracil + NADP+ <=> 5-Amino-6-(5'-phosphoribosylamino)uracil + NADPH + H+ (R03458, EC 1.1.1.193). Catalysed by diaminohydroxyphosphoribosylaminopyrimidine deaminase / 5-amino-6-(5-phosphoribosylamino)uracil reductase: ribD.
(4) 5-Amino-6-(5'-phospho-D-ribitylamino)uracil => 5-Amino-6-(1-D-ribitylamino)uracil. Reaction R07280. No gene is listed for this step.
(5) New starting compound: D-Ribulose 5-phosphate => L-3,4-Dihydroxybutan-2-one 4-phosphate. D-Ribulose 5-phosphate <=> L-3,4-Dihydroxybutan-2-one 4-phosphate + Formate (R07281, EC 4.1.99.12). Catalysed by 3,4-dihydroxy 2-butanone 4-phosphate synthase: ribB (CV_4216); 3,4-dihydroxy 2-butanone 4-phosphate synthase / GTP cyclohydrolase II: ribAB.
(6) 5-Amino-6-(1-D-ribitylamino)uracil + L-3,4-Dihydroxybutan-2-one 4-phosphate => 6,7-Dimethyl-8-(D-ribityl)lumazine. 5-Amino-6-(1-D-ribitylamino)uracil + L-3,4-Dihydroxybutan-2-one 4-phosphate <=> 6,7-Dimethyl-8-(D-ribityl)lumazine + 2 H2O + Orthophosphate (R04457, EC 2.5.1.78). Catalysed by 6,7-dimethyl-8-ribityllumazine synthase: ribH (CV_2390).
(7) 6,7-Dimethyl-8-(D-ribityl)lumazine => Riboflavin. 2 6,7-Dimethyl-8-(D-ribityl)lumazine <=> Riboflavin + 5-Amino-6-(1-D-ribitylamino)uracil (R00066, EC 2.5.1.9). Catalysed by riboflavin synthase: ribE (CV_2387), CV_4217.
(8) Riboflavin => FMN. ATP + Riboflavin <=> ADP + FMN (R00549, EC 2.7.1.26). Catalysed by riboflavin kinase / FMN adenylyltransferase: ribF (CV_3570).
(9) FMN => FAD. ATP + FMN <=> Diphosphate + FAD (R00161, EC 2.7.7.2). Catalysed by riboflavin kinase / FMN adenylyltransferase: ribF.

Further reactions
  FMN => Reduced FMN. Reduced FMN + NAD+ <=> FMN + NADH + H+ (R05705, EC 1.5.1.39). Catalysed by FMN reductase [NAD(P)H]: nfsA (CV_3500).
  Reduced FMN => Dimethylbenzimidazole. Reduced FMN + Oxygen <=> Dimethylbenzimidazole + D-Erythrose 4-phosphate + H2O (R09083, EC 1.13.11.79). Catalysed by 5,6-dimethylbenzimidazole synthase: CV_1555.
  Dimethylallyl phosphate + Reduced FMN => Prenylated FMNH2. Dimethylallyl phosphate + Reduced FMN <=> Prenylated FMNH2 + Orthophosphate (R11225, EC 2.5.1.129). Catalysed by flavin prenyltransferase: ubiX (CV_3337).
  FMN => Reduced FMN. Reduced FMN + NADP+ <=> FMN + NADPH + H+ (R05706, EC 1.5.1.39). Catalysed by FMN reductase [NAD(P)H]: nfsA.
  Dimethylallyl diphosphate => Dimethylallyl phosphate. Dimethylallyl diphosphate + H2O <=> Dimethylallyl phosphate + Orthophosphate (R12896, EC 3.6.1.-). Catalysed by ADP-ribose diphosphatase: mutT (CV_1787).
